Phospholipid metabolism in Ladona fulva

Class: Lipid metabolism. Proteins placed by automatic annotation (unreviewed entries).

Other members. Genes: J437_LFUL005920 (A0A8K0P2J9)
